# Steroid biosynthesis - Hyperoodon ampullatus (northern bottlenose whale)
KEGG pathway hamp00100
Organism: Hyperoodon ampullatus (northern bottlenose whale)
Projected from a reference pathway through KEGG orthologs, so not all of it need apply to this organism.
Only part of this genome's gene assignments is listed here.
Class: Metabolism > Lipid metabolism

## Reactions
  4alpha-Methylfecosterol <=> 24-Methylenelophenol (R07484, EC 5.3.3.5). Catalysed by cholestenol Delta-isomerase: EBP (307068872).
  Squalene => (S)-2,3-Epoxysqualene. Squalene + Oxygen + [Reduced NADPH---hemoprotein reductase] <=> (S)-2,3-Epoxysqualene + [Oxidized NADPH---hemoprotein reductase] + H2O (R02874, EC 1.14.14.17). Catalysed by squalene monooxygenase: SQLE (307065812).
  4,4-Dimethyl-5alpha-cholesta-8,14,24-trien-3beta-ol => 14-Demethyllanosterol. 14-Demethyllanosterol + NADP+ <=> 4,4-Dimethyl-5alpha-cholesta-8,14,24-trien-3beta-ol + NADPH + H+ (R05639, EC 1.3.1.70). Catalysed by Delta14-sterol reductase (lamin-B receptor): LBR (307049003).
  14-Demethyllanosterol => 4alpha-Methylzymosterol-4-carboxylate. 14-Demethyllanosterol + 6 Ferrocytochrome b5 + 3 Oxygen + 6 H+ <=> 4alpha-Methylzymosterol-4-carboxylate + 6 Ferricytochrome b5 + 4 H2O (R07509, EC 1.14.18.9). Catalysed by methylsterol monooxygenase: MSMO1 (307062452).
  4alpha-Methylzymosterol => 4alpha-Carboxy-5alpha-cholesta-8,24-dien-3beta-ol. 4alpha-Methylzymosterol + 6 Ferrocytochrome b5 + 3 Oxygen + 6 H+ <=> 4alpha-Carboxy-5alpha-cholesta-8,24-dien-3beta-ol + 6 Ferricytochrome b5 + 4 H2O (R12403, EC 1.14.18.9). Catalysed by methylsterol monooxygenase: MSMO1.
  5alpha-Cholest-8-en-3beta-ol => Lathosterol. Lathosterol <=> 5alpha-Cholest-8-en-3beta-ol (R03353, EC 5.3.3.5). Catalysed by cholestenol Delta-isomerase: EBP.
  Calcidiol => Calcitriol. Calcidiol + 2 Reduced adrenal ferredoxin + 2 H+ + Oxygen <=> Calcitriol + Oxidized adrenal ferredoxin + H2O (R03610, EC 1.14.15.18). Catalysed by calcidiol 1-monooxygenase (25-hydroxyvitamin D3 1alpha-hydroxylase): CYP27B1 (307059910).
  Zymosterol <=> 5alpha-Cholesta-7,24-dien-3beta-ol (R04804, EC 5.3.3.5). Catalysed by cholestenol Delta-isomerase: EBP.
  Cholesterol ester => Cholesterol. Cholesterol ester + H2O <=> Cholesterol + Fatty acid (R01462, EC 3.1.1.13). Catalysed by lysosomal acid lipase/cholesteryl ester hydrolase: LIPA (307053479).
  Calcidiol => Secalciferol. Calcidiol + 2 Reduced adrenal ferredoxin + 2 H+ + Oxygen <=> Secalciferol + 2 Oxidized adrenal ferredoxin + H2O (R09516, EC 1.14.15.16). Catalysed by vitamin D3 24-hydroxylase: CYP24A1 (307063430).
  Calcitriol => Calcitetrol. Calcitriol + 2 Reduced adrenal ferredoxin + 2 H+ + Oxygen <=> Calcitetrol + 2 Oxidized adrenal ferredoxin + H2O (R09515, EC 1.14.15.16). Catalysed by vitamin D3 24-hydroxylase: CYP24A1.
